Cagra.4306s0015 targets
Capsella grandiflora, PlantRegMap

Method: promoter motif matches that lie in conserved elements or pass the FunTFBS conservation filter

Targets with a functional binding site (FunTFBS) (12):
Cagra.0686s0089, Cagra.8415s0002, Cagra.3392s0010, Cagra.0834s0052, Cagra.0050s0078, Cagra.20132s0010, Cagra.0147s0017, Cagra.1671s0021, Cagra.0834s0057, Cagra.15036s0047, Cagra.3262s0007, Cagra.1189s0049

Targets with a motif in a conserved element (51):
Cagra.0612s0046, Cagra.2920s0004, Cagra.3166s0074, Cagra.1399s0009, Cagra.3325s0003, Cagra.2151s0002, Cagra.4627s0004, Cagra.3822s0001, Cagra.3790s0004, Cagra.1378s0005, Cagra.0824s0034, Cagra.2240s0034, Cagra.0799s0081, Cagra.0026s0044, Cagra.0179s0006, Cagra.1246s0004, Cagra.3807s0054, Cagra.5641s0052, Cagra.24523s0002, Cagra.3807s0055, Cagra.3373s0056, Cagra.1365s0087, Cagra.0878s0007, Cagra.4190s0009, Cagra.7094s0011,
Cagra.3373s0051, Cagra.3262s0017, Cagra.2961s0050, Cagra.5950s0004, Cagra.12450s0003, Cagra.0993s0030, Cagra.1636s0001, Cagra.3527s0024, Cagra.1136s0009, Cagra.2662s0009, Cagra.2515s0023, Cagra.2637s0007, Cagra.4845s0002, Cagra.1150s0026, Cagra.15822s0011, Cagra.0844s0030, Cagra.4909s0033, Cagra.10421s0007, Cagra.0084s0081, Cagra.0228s0057, Cagra.4395s0046, Cagra.7529s0002, Cagra.1225s0093, Cagra.1390s0005, Cagra.5641s0051,
Cagra.2374s0026
